Target: A0A8I5ZV45
Organism: Rattus norvegicus (translated from human by orthology)
Identifier: A0A8I5ZV45

Regulation collected from pathway and interaction resources:
- A0A8I5ZV45 acts on A0A8I5ZV45 [PhosphoSite; PMID 34349020]
- Binding partners, no direction known: Fam20a [HINT, IntAct; PMID 25789606, 29572475]; Fga [HINT, IntAct; PMID 22582013, 26091039]